One subsystem of Path2Models BMID000000142524, a genome-scale metabolic model of Erwinia pyrifoliae (strain DSM 12163 / CIP 106111 / Ep16/96): 21 reactions and 12 genes.
The model assigns no subsystems; reactions are grouped by the KEGG pathway of their KEGG reaction, so a group may be only a fragment of its pathway. Arrows are two-way because the pipeline did not curate directions.

- H(+) + 2-methoxy-6-(all-trans-octaprenyl)phenol + S-adenosyl-L-homocysteine <-> S-adenosyl-L-methionine + 3-(all-trans-octaprenyl)benzene-1,2-diol in the intracellular. S-adenosyl-L-methionine:3-(all-trans-octaprenyl)benzene-1,2-diol 2-O-methyltransferase (EC 2.1.1.222, 2.1.1.64), encoded by EPYR_01368.
- 3-(all-trans-octaprenyl)benzene-1,2-diol + H2O + NADP(+) <-> H(+) + 2-octaprenylphenol + dioxygen + NADPH in the intracellular. R04987 (EC 1.14.13.-), encoded by EPYR_00234.
- H(+) + 4-hydroxy-3-octaprenylbenzoate <-> CO(2) + 2-octaprenylphenol in the intracellular. 3-octaprenyl-4-hydroxybenzoate carboxy-lyase (EC 4.1.1.-), encoded by EPYR_00240 or EPYR_01312.
- H(+) + 4-Hydroxy-3-polyprenylbenzoate <-> CO(2) + 2-Polyprenylphenol in the intracellular. 4-hydroxy-3-polyprenylbenzoate carboxy-lyase (EC 4.1.1.-), encoded by EPYR_00240 or EPYR_01312.
- H2O + NADP(+) + 2-Polyprenyl-6-hydroxyphenol <-> H(+) + dioxygen + 2-Polyprenylphenol + NADPH in the intracellular. 2-polyprenylphenol,NADPH:oxygen oxidoreductase (6-hydroxylating), encoded by EPYR_00234.
- CO(2) + homogentisate <-> 3-(4-hydroxyphenyl)pyruvate + dioxygen in the intracellular. 4-Hydroxyphenylpyruvate:oxygen oxidoreductase (hydroxylating,decarboxylating) (EC 1.13.11.27), encoded by EPYR_01699.
- 2-oxoglutarate + L-tyrosine zwitterion <-> 3-(4-hydroxyphenyl)pyruvate + L-glutamate in the intracellular. L-tyrosine:2-oxoglutarate aminotransferase (EC 2.6.1.1, 2.6.1.5, 2.6.1.57, 2.6.1.9), encoded by EPYR_01512 or EPYR_03566.
- H2O + 2-Polyprenyl-6-methoxy-1,4-benzoquinone <-> dioxygen + 2-Polyprenyl-6-methoxyphenol in the intracellular. R08773 (EC 1.14.13.-), encoded by EPYR_03185.
- H(+) + S-adenosyl-L-homocysteine + 2-Polyprenyl-6-methoxyphenol <-> S-adenosyl-L-methionine + 2-Polyprenyl-6-hydroxyphenol in the intracellular. S-adenosyl-L-methionine:3-polyprenylcatechol 1-O-methyltransferase (EC 2.1.1.222), encoded by EPYR_01368.
- S-adenosyl-L-homocysteine + Ubiquinone <-> S-adenosyl-L-methionine + 2-Polyprenyl-3-methyl-5-hydroxy-6-methoxy-1,4-benzoquinone in the intracellular. R08781 (EC 2.1.1.114, 2.1.1.64), encoded by EPYR_01368.
- H2O + NADP(+) + 2-Polyprenyl-3-methyl-5-hydroxy-6-methoxy-1,4-benzoquinone <-> H(+) + dioxygen + NADPH + 2-Polyprenyl-3-methyl-6-methoxy-1,4-benzoquinone in the intracellular. R08775 (EC 1.14.13.-), encoded by EPYR_02673.
- S-adenosyl-L-homocysteine + 2-Polyprenyl-3-methyl-6-methoxy-1,4-benzoquinone <-> S-adenosyl-L-methionine + 2-Polyprenyl-6-methoxy-1,4-benzoquinone in the intracellular. R08774 (EC 2.1.1.201), encoded by EPYR_00232.
- H(+) + S-adenosyl-L-homocysteine + Ubiquinone-8 <-> S-adenosyl-L-methionine + 5-hydroxy-6-methoxy-3-methyl-2-octaprenyl-1,4-benzoquinone in the intracellular. R05614 (EC 2.1.1.64), encoded by EPYR_01368.
- H2O + NADP(+) + 5-hydroxy-6-methoxy-3-methyl-2-octaprenyl-1,4-benzoquinone <-> H(+) + dioxygen + NADPH + 2-Octaprenyl-3-methyl-6-methoxy-1,4-benzoquinone in the intracellular. 2-Octaprenyl-3-methyl-6-methoxy-1,4-benzoquinone ,NADPH2:oxygen oxidoreductase (EC 1.14.13.-), encoded by EPYR_02673.
- H(+) + S-adenosyl-L-homocysteine + 2-Octaprenyl-3-methyl-6-methoxy-1,4-benzoquinone <-> S-adenosyl-L-methionine + 6-methoxy-2-octaprenyl-1,4-benzoquinone in the intracellular. methyltransferase (EC 2.1.1.163, 2.1.1.201), encoded by EPYR_00232.
- 2-methoxy-6-(all-trans-octaprenyl)phenol + dioxygen + NADPH <-> 6-methoxy-2-octaprenyl-1,4-benzoquinone + H2O + NADP(+) in the intracellular. R04989 (EC 1.14.13.-), encoded by EPYR_03185.
- H(+) + Phylloquinone + S-adenosyl-L-homocysteine <-> S-adenosyl-L-methionine + demethylphylloquinone in the intracellular. R06859 (EC 2.1.1.163), encoded by EPYR_00232.
- H(+) + S-adenosyl-L-homocysteine + Menaquinone <-> S-adenosyl-L-methionine + 2-Demethylmenaquinone in the intracellular. S-adenosyl-L-methione:demethylmenaquinone methyltransferase (EC 2.1.1.163), encoded by EPYR_00232.
- 4-hydroxybenzoate + pyruvate <-> chorismate(2-) in the intracellular. chorismate pyruvate-lyase (4-hydroxybenzoate-forming) (EC 4.1.3.40), encoded by EPYR_03584.
- H(+) + diphosphate(3-) + 4-Hydroxy-3-polyprenylbenzoate <-> 4-hydroxybenzoate + all-trans-Polyprenyl diphosphate in the intracellular. Polyisopentenylpyrolinate:4-hydroxybenzoate nonaprenyltransferase (EC 2.5.1.-, 2.5.1.39), encoded by EPYR_03583.
- 4-hydroxybenzoate + all-trans-Octaprenyl diphosphate <-> diphosphate(3-) + 4-hydroxy-3-octaprenylbenzoate in the intracellular. all-trans-octaprenyl-diphosphate:4-hydroxybenzoate 3-octaprenyltransferase (EC 2.5.1.-, 2.5.1.39), encoded by EPYR_03583.

Genes: EPYR_01368, EPYR_00234, EPYR_00240, EPYR_01312, EPYR_03584, EPYR_01699, EPYR_03583, EPYR_00232, EPYR_03185, EPYR_02673, EPYR_01512, EPYR_03566

Subsystem: Ubiquinone and other terpenoid-quinone biosynthesis